Cysteine and methionine metabolism - Methanothermus fervidus
KEGG pathway mfv00270
Organism: Methanothermus fervidus (Prokaryotes > Archaea > Methanobacteriota > Methanothermus)
Derived from the reference map by orthology, which does not show that the pathway is active here.
Class: Metabolism > Amino acid metabolism

Methionine biosynthesis, aspartate => homoserine => methionine (module M00017, partly present)
(1) L-Aspartate => 4-Phospho-L-aspartate. ATP + L-Aspartate <=> ADP + 4-Phospho-L-aspartate (R00480, EC 2.7.2.4). Catalysed by aspartate kinase: Mfer_0677.
(2) 4-Phospho-L-aspartate => L-Aspartate 4-semialdehyde. L-Aspartate 4-semialdehyde + Orthophosphate + NADP+ <=> 4-Phospho-L-aspartate + NADPH + H+ (R02291, EC 1.2.1.11). Catalysed by aspartate-semialdehyde dehydrogenase: Mfer_0674.
(3) L-Aspartate 4-semialdehyde <=> L-Homoserine. L-Homoserine + NAD+ <=> L-Aspartate 4-semialdehyde + NADH + H+ (R01773, EC 1.1.1.3). Catalysed by homoserine dehydrogenase: Mfer_0421. Alternatively: L-Homoserine + NADP+ <=> L-Aspartate 4-semialdehyde + NADPH + H+ (R01775, EC 1.1.1.3). Catalysed by homoserine dehydrogenase: Mfer_0421.
(4) L-Homoserine <=> O-Succinyl-L-homoserine. Reaction R01777. No gene is listed for this step.
(5) O-Succinyl-L-homoserine => L-Cystathionine. Reaction R03260. No gene is listed for this step.
(6) From the product of step 3: L-Homoserine => O-Phospho-L-homoserine. Reaction R01771. No gene is listed for this step.
(7) O-Phospho-L-homoserine => L-Cystathionine. Reaction R13363. No gene is listed for this step.
(8) L-Cystathionine => L-Homocysteine. Reaction R01286. No gene is listed for this step.
(9) L-Homocysteine => L-Methionine. 5-Methyltetrahydropteroyltri-L-glutamate + L-Homocysteine <=> Tetrahydropteroyltri-L-glutamate + L-Methionine (R04405, EC 2.1.1.14). Catalysed by 5-methyltetrahydropteroyltriglutamate--homocysteine methyltransferase: Mfer_0256.

Further reactions
  L-Methionine => S-Adenosyl-L-methionine. Orthophosphate + Diphosphate + S-Adenosyl-L-methionine <=> ATP + L-Methionine + H2O (R00177, EC 2.5.1.6). Catalysed by S-adenosylmethionine synthetase: Mfer_1116.
  S-Methyl-5-thio-D-ribose 1-phosphate <=> S-Methyl-5-thio-D-ribulose 1-phosphate (R04420, EC 5.3.1.23). Catalysed by methylthioribose-1-phosphate isomerase: Mfer_1184.
  5'-Methylthioadenosine => 5'-S-Methyl-5'-thioinosine. 5'-Methylthioadenosine + H2O <=> 5'-S-Methyl-5'-thioinosine + Ammonia (R09660, EC 3.5.4.31). Catalysed by 5-methylthioadenosine/S-adenosylhomocysteine deaminase: Mfer_0705.
  5'-S-Methyl-5'-thioinosine => S-Methyl-5-thio-D-ribose 1-phosphate. 5'-S-Methyl-5'-thioinosine + Orthophosphate <=> Hypoxanthine + S-Methyl-5-thio-D-ribose 1-phosphate (R09668, EC 2.4.2.44). Catalysed by 5'-methylthioinosine phosphorylase: Mfer_0491.
  L-Aspartate 4-semialdehyde => L-Homocysteine. Hydrogen sulfide + L-Aspartate 4-semialdehyde + 2 Reduced ferredoxin + 2 H+ <=> L-Homocysteine + H2O + 2 Oxidized ferredoxin (R12505, EC 2.8.1.16). Catalysed by L-aspartate semialdehyde sulfurtransferase: Mfer_1260; L-aspartate semialdehyde sulfurtransferase ferredoxin: Mfer_1259.
  L-Homocysteine => S-Inosyl-L-homocysteine. S-Inosyl-L-homocysteine + H2O <=> Inosine + L-Homocysteine (R12588, EC 3.13.1.9). Catalysed by S-inosyl-L-homocysteine hydrolase: Mfer_0970.
  S-Inosyl-L-homocysteine => S-Adenosyl-L-homocysteine. S-Adenosyl-L-homocysteine + H2O <=> S-Inosyl-L-homocysteine + Ammonia (R00193, EC 3.5.4.28). Catalysed by 5-methylthioadenosine/S-adenosylhomocysteine deaminase: Mfer_0705.
  2-Oxobutanoate <=> (S)-2-Aminobutanoate. (S)-2-Aminobutanoate + 2-Oxoglutarate <=> 2-Oxobutanoate + L-Glutamate (R10991, EC 2.6.1.42). Catalysed by branched-chain amino acid aminotransferase: Mfer_0635.
  3-Sulfino-L-alanine => 3-Sulfinylpyruvate. 3-Sulfino-L-alanine + 2-Oxoglutarate <=> 3-Sulfinylpyruvate + L-Glutamate (R02619, EC 2.6.1.1). Catalysed by aspartate aminotransferase: Mfer_0026.
  L-Cysteine <=> Mercaptopyruvate. L-Cysteine + 2-Oxoglutarate <=> Mercaptopyruvate + Glutamate (R00896, EC 2.6.1.1). Catalysed by aspartate aminotransferase: Mfer_0026.
  L-Cysteate <=> 3-Sulfopyruvate. L-Cysteate + 2-Oxoglutarate <=> 3-Sulfopyruvate + L-Glutamate (R02433, EC 2.6.1.1). Catalysed by aspartate aminotransferase: Mfer_0026.
  3-Phosphonooxypyruvate <=> 3-Phospho-D-glycerate. 3-Phospho-D-glycerate + NAD+ <=> 3-Phosphonooxypyruvate + NADH + H+ (R01513, EC 1.1.1.95). Catalysed by D-3-phosphoglycerate dehydrogenase / 2-oxoglutarate reductase: Mfer_0845.
  L-Methionine S-oxide => L-Methionine. L-Methionine + Thioredoxin disulfide + H2O <=> L-Methionine S-oxide + Thioredoxin (R02025, EC 1.8.4.14). Catalysed by L-methionine (R)-S-oxide reductase: Mfer_0428.
